Pathway: alpha-Linolenic acid metabolism - Momordica charantia (bitter melon)
KEGG pathway mcha00592
Organism: Momordica charantia (bitter melon) (Eukaryotes > Plants > Eudicots > Cucumber family)
Derived from the reference map by orthology, which does not show that the pathway is active here.
Class: Metabolism > Lipid metabolism

Jasmonic acid biosynthesis (module M00113, complete in this genome)
1. (9Z,12Z,15Z)-Octadecatrienoic acid => 13(S)-HPOT. (9Z,12Z,15Z)-Octadecatrienoic acid + Oxygen <=> 13(S)-HPOT (R07869, EC 1.13.11.12). Catalysed by lipoxygenase: 111013426, 111017305, 111017309, 111017327, 111017337, 111019373, LOX6 (111019743), 111021194, 111021205, 111021206, 111021225.
2. 13(S)-HPOT => (9Z,15Z)-(13S)-12,13-Epoxyoctadeca-9,11,15-trienoic acid. 13(S)-HPOT <=> (9Z,15Z)-(13S)-12,13-Epoxyoctadeca-9,11,15-trienoic acid + H2O (R07863, EC 4.2.1.92). Catalysed by hydroperoxide dehydratase: 111008047.
3. (9Z,15Z)-(13S)-12,13-Epoxyoctadeca-9,11,15-trienoic acid <=> (9S,13S,15Z)-12-Oxophyto-10,15-dienoate (R03402, EC 5.3.99.6). Catalysed by allene oxide cyclase: 111006717.
4. (9S,13S,15Z)-12-Oxophyto-10,15-dienoate => (9S,13S,15Z)-12-Oxo-10,11-dihydrophyto-15-enoate. (9S,13S,15Z)-12-Oxo-10,11-dihydrophyto-15-enoate + NADP+ <=> (9S,13S,15Z)-12-Oxophyto-10,15-dienoate + NADPH + H+ (R03401, EC 1.3.1.42). Catalysed by 12-oxophytodienoic acid reductase: OPR3 (111016532), 111016681, 111020179.
5. (9S,13S,15Z)-12-Oxo-10,11-dihydrophyto-15-enoate => OPC8-CoA. ATP + (9S,13S,15Z)-12-Oxo-10,11-dihydrophyto-15-enoate + CoA <=> AMP + Diphosphate + OPC8-CoA (R07887, EC 6.2.1.-). Catalysed by OPC-8:0 CoA ligase 1: 111010017.
6. OPC8-CoA => trans-2-Enoyl-OPC8-CoA. OPC8-CoA + FAD <=> trans-2-Enoyl-OPC8-CoA + FADH2 (R07888, EC 1.3.3.6). Catalysed by acyl-CoA oxidase: ACX2 (111008198), 111011101, ACX4 (111015009), ACX1 (111021959).
7. trans-2-Enoyl-OPC8-CoA => 3-Oxo-OPC8-CoA. 3-Hydroxy-OPC8-CoA <=> trans-2-Enoyl-OPC8-CoA + H2O (R07889, EC 4.2.1.17). Catalysed by enoyl-CoA hydratase/3-hydroxyacyl-CoA dehydrogenase: 111009683, 111009902, AIM1 (111024216). Alternatively: 3-Hydroxy-OPC8-CoA + NAD+ <=> 3-Oxo-OPC8-CoA + NADH + H+ (R07890, EC 1.1.1.211, 1.1.1.35). Catalysed by enoyl-CoA hydratase/3-hydroxyacyl-CoA dehydrogenase: 111009683, 111009902, AIM1.
8. 3-Oxo-OPC8-CoA => OPC6-CoA. OPC6-CoA + Acetyl-CoA <=> CoA + 3-Oxo-OPC8-CoA (R07891, EC 2.3.1.16). Catalysed by acetyl-CoA acyltransferase 1: 111009640, PKT4 (111016117), 111025546.
9. OPC6-CoA => trans-2-Enoyl-OPC6-CoA. OPC6-CoA + FAD <=> trans-2-Enoyl-OPC6-CoA + FADH2 (R07892, EC 1.3.3.6). Catalysed by acyl-CoA oxidase: ACX2, 111011101, ACX4, ACX1.
10. trans-2-Enoyl-OPC6-CoA => 3-Oxo-OPC6-CoA. 3-Hydroxy-OPC6-CoA <=> trans-2-Enoyl-OPC6-CoA + H2O (R07893, EC 4.2.1.17). Catalysed by enoyl-CoA hydratase/3-hydroxyacyl-CoA dehydrogenase: 111009683, 111009902, AIM1. Alternatively: 3-Hydroxy-OPC6-CoA + NAD+ <=> 3-Oxo-OPC6-CoA + NADH + H+ (R07894, EC 1.1.1.211, 1.1.1.35). Catalysed by enoyl-CoA hydratase/3-hydroxyacyl-CoA dehydrogenase: 111009683, 111009902, AIM1.
11. 3-Oxo-OPC6-CoA => OPC4-CoA. OPC4-CoA + Acetyl-CoA <=> CoA + 3-Oxo-OPC6-CoA (R07895, EC 2.3.1.16). Catalysed by acetyl-CoA acyltransferase 1: 111009640, PKT4, 111025546.
12. OPC4-CoA => trans-2-Enoyl-OPC4-CoA. OPC4-CoA + FAD <=> trans-2-Enoyl-OPC4-CoA + FADH2 (R07896, EC 1.3.3.6). Catalysed by acyl-CoA oxidase: ACX2, 111011101, ACX4, ACX1.
13. trans-2-Enoyl-OPC4-CoA => 3-Oxo-OPC4-CoA. 3-Hydroxy-OPC4-CoA <=> trans-2-Enoyl-OPC4-CoA + H2O (R07897, EC 4.2.1.17). Catalysed by enoyl-CoA hydratase/3-hydroxyacyl-CoA dehydrogenase: 111009683, 111009902, AIM1. Alternatively: 3-Hydroxy-OPC4-CoA + NAD+ <=> 3-Oxo-OPC4-CoA + NADH + H+ (R07898, EC 1.1.1.211, 1.1.1.35). Catalysed by enoyl-CoA hydratase/3-hydroxyacyl-CoA dehydrogenase: 111009683, 111009902, AIM1.
14. 3-Oxo-OPC4-CoA => (+)-7-Isojasmonic acid CoA. (+)-7-Isojasmonic acid CoA + Acetyl-CoA <=> CoA + 3-Oxo-OPC4-CoA (R07899, EC 2.3.1.16). Catalysed by acetyl-CoA acyltransferase 1: 111009640, PKT4, 111025546.
15. (+)-7-Isojasmonic acid CoA => (+)-7-Isojasmonic acid. Reaction R07902. No gene is listed for this step.

Further reactions
* (9Z,12Z,15Z)-Octadecatrienoic acid => 9(S)-HPOT. (9Z,12Z,15Z)-Octadecatrienoic acid + Oxygen <=> 9(S)-HPOT (R07864, EC 1.13.11.12). Catalysed by lipoxygenase: 111013426, 111017305, 111017309, 111017327, 111017337, 111019373, LOX6, 111021194, 111021205, 111021206, 111021225.
* 9(S)-HPOT => 9,10-EOT. 9(S)-HPOT <=> 9,10-EOT + H2O (R07865, EC 4.2.1.92). Catalysed by hydroperoxide dehydratase: 111008047.
* (9Z,12Z,15Z)-Octadecatrienoic acid => 2(R)-HPOT. (9Z,12Z,15Z)-Octadecatrienoic acid + Oxygen <=> 2(R)-HPOT (R12775, EC 1.13.11.92). Catalysed by fatty acid alpha-dioxygenase: 111007075, 111018335, 111018381, 111024652.
* 3-Hexenal => 3-Hexenol. 3-Hexenal + NADH + H+ <=> 3-Hexenol + NAD+ (R10783, EC 1.1.1.1). Catalysed by alcohol dehydrogenase class-P: 111021700, 111021701.
* 9-Hydroxy-12-oxo-10(E),15(Z)-octadecadienoic acid => 9-Hydroxy-12-oxo-15(Z)-octadecenoic acid. 9-Hydroxy-12-oxo-10(E),15(Z)-octadecadienoic acid + NADPH + H+ <=> 9-Hydroxy-12-oxo-15(Z)-octadecenoic acid + NADP+ (R12141, EC 1.3.1.-). Catalysed by chloroplastic oxoene reductase: 111018651, 111019069.
* (-)-Jasmonic acid => Methyl jasmonate. S-Adenosyl-L-methionine + (-)-Jasmonic acid <=> S-Adenosyl-L-homocysteine + Methyl jasmonate (R05759, EC 2.1.1.141). Catalysed by jasmonate O-methyltransferase: JMT (111009086), 111014862.
* Phosphatidylcholine => (9Z,12Z,15Z)-Octadecatrienoic acid. Phosphatidylcholine + H2O <=> 1-Acyl-sn-glycero-3-phosphocholine + (9Z,12Z,15Z)-Octadecatrienoic acid (R07859, EC 3.1.1.4). Catalysed by secretory phospholipase A2: PLA2-ALPHA (111007165); TAG lipase / steryl ester hydrolase / phospholipase A2 / LPA acyltransferase: 111021312.
* Phosphatidylcholine => (9Z,12Z,15Z)-Octadecatrienoic acid. Phosphatidylcholine + H2O <=> 2-Acyl-sn-glycero-3-phosphocholine + (9Z,12Z,15Z)-Octadecatrienoic acid (R07860, EC 3.1.1.32). Catalysed by phospholipase A1: 111012603, LCAT3 (111014171).

Modules complete in this genome
* Jasmonic acid biosynthesis (M00113)
